L-tryptophan biosynthesis in [Pantoea] beijingensis

Class: Amino-acid biosynthesis. Proteins placed by automatic annotation (unreviewed entries).

Sub-pathway: L-tryptophan from chorismate
Step 1 of 5: anthranilate synthase (EC 4.1.3.27). Genes: ED28_01715 (A0A443II80)
  chorismate + L-glutamine = anthranilate + pyruvate + L-glutamate + H(+) [RHEA:21732]
Step 2 of 5: anthranilate phosphoribosyltransferase (EC 2.4.2.18). Genes: trpD (ED28_01725, A0A443II96)
  N-(5-phospho-beta-D-ribosyl)anthranilate + diphosphate = 5-phospho-alpha-D-ribose 1-diphosphate + anthranilate [RHEA:11768]
Step 4 of 5: indole-3-glycerol-phosphate synthase (EC 4.1.1.48); phosphoribosylanthranilate isomerase (EC 5.3.1.24). Genes: trpC (ED28_01730, A0A443II67)
  1-(2-carboxyphenylamino)-1-deoxy-D-ribulose 5-phosphate + H(+) = (1S,2R)-1-C-(indol-3-yl)glycerol 3-phosphate + CO2 + H2O [RHEA:23476]
  N-(5-phospho-beta-D-ribosyl)anthranilate = 1-(2-carboxyphenylamino)-1-deoxy-D-ribulose 5-phosphate [RHEA:21540]
Step 5 of 5: tryptophan synthase (EC 4.2.1.20). Genes: trpA (ED28_01740, A0A443IHW0), trpB (ED28_01735, A0A443II82)
  (1S,2R)-1-C-(indol-3-yl)glycerol 3-phosphate + L-serine = D-glyceraldehyde 3-phosphate + L-tryptophan + H2O [RHEA:10532]
